Organism: Physcomitrium patens
Source: MapMan bin assignment (MapMan store resource 542)

Genes assigned to this bin (2):
- pp3c15_4330v3.1
- pp3c9_8460v3.1

MapMan bin: Cellular respiration > oxidative phosphorylation > NADH dehydrogenase complex > module Q (electron output) > component NQO9/TYKY
Identifier: 2.4.1.2.4
Parent bin: Cellular respiration > oxidative phosphorylation > NADH dehydrogenase complex > module Q (electron output)
